Fatty acid beta-oxidation in Pseudomonas guineae

Class: Lipid metabolism. Proteins placed by automatic annotation (unreviewed entries).

Member: enoyl-CoA hydratase (EC 4.2.1.17); 3-hydroxyacyl-CoA dehydrogenase (EC 1.1.1.35); 3-hydroxybutyryl-CoA epimerase (EC 5.1.2.3); Delta(3)-Delta(2)-enoyl-CoA isomerase (EC 5.3.3.8). Genes: fadB (SAMN05216206_0184, A0A1I3CQI7)
  a (3S)-3-hydroxyacyl-CoA = a (2E)-enoyl-CoA + H2O [RHEA:16105]
  a (3S)-3-hydroxyacyl-CoA + NAD(+) = a 3-oxoacyl-CoA + NADH + H(+) [RHEA:22432]
  a 4-saturated-(3S)-3-hydroxyacyl-CoA = a (3E)-enoyl-CoA + H2O [RHEA:20724]
  (3S)-3-hydroxybutanoyl-CoA = (3R)-3-hydroxybutanoyl-CoA [RHEA:21760]
  a (3E)-enoyl-CoA = a 4-saturated (2E)-enoyl-CoA [RHEA:45228]
  a (3Z)-enoyl-CoA = a 4-saturated (2E)-enoyl-CoA [RHEA:45900]
Member: long-chain-acyl-CoA dehydrogenase (EC 1.3.8.8); medium-chain acyl-CoA dehydrogenase (EC 1.3.8.7). Genes: SAMN05216206_0060 (A0A1I3CGF0)
  a long-chain 2,3-saturated fatty acyl-CoA + oxidized [electron-transfer flavoprotein] + H(+) = a long-chain (2E)-enoyl-CoA + reduced [electron-transfer flavoprotein] [RHEA:17721]
  a medium-chain 2,3-saturated fatty acyl-CoA + oxidized [electron-transfer flavoprotein] + H(+) = a medium-chain (2E)-enoyl-CoA + reduced [electron-transfer flavoprotein] [RHEA:14477]
Member: 3-hydroxyacyl-CoA dehydrogenase (EC 1.1.1.35). Genes: SAMN05216206_2596 (A0A1I3JSG7)
  a (3S)-3-hydroxyacyl-CoA + NAD(+) = a 3-oxoacyl-CoA + NADH + H(+) [RHEA:22432]
Other members. Genes: SAMN05216206_2021 (A0A1I3HLN1)
